beta-Alanine metabolism - Capsulimonas corticalis
KEGG pathway ccot00410
Organism: Capsulimonas corticalis (Prokaryotes > Bacteria > Armatimonadota > Capsulimonas)
Genes are placed on KEGG's reference pathway by orthology. The organism may not use every step.
Class: Metabolism > Metabolism of other amino acids

## Reactions
beta-Alanine => Pantothenate. ATP + (R)-Pantoate + beta-Alanine <=> AMP + Diphosphate + Pantothenate (R02473, EC 6.3.2.1). Catalysed by pantoate--beta-alanine ligase: panC (CCAX7_12880).
L-Aspartate => beta-Alanine. L-Aspartate <=> beta-Alanine + CO2 (R00489, EC 4.1.1.11). Catalysed by aspartate 1-decarboxylase: panD (CCAX7_43470).
1,3-Diaminopropane => 3-Aminopropanal. 1,3-Diaminopropane + Oxygen + H2O <=> 3-Aminopropanal + Ammonia + Hydrogen peroxide (R03139, EC 1.4.3.21). Catalysed by primary-amine oxidase: CCAX7_007060.
